Organism: Zea mays M37W
Source: MaizeGDB_E2P2_M37W E2P2 pathway table (computationally predicted pathway/genome database)

Reactions in order:
1. L-cysteine + hydrogen cyanide => hydrogen sulfide + 3-cyano-L-alanine + H+ (EC 4.4.1.9)
   enzyme: L-3-cyanoalanine synthase, encoded by Zm00032ab091980

Genes (1): Zm00032ab091980

This is the pathway cyanide degradation

Identifier: P401-PWY
Pathway class: Degradation/Utilization/Assimilation - Other
Linked pathways: 3-cyano-L-alanine -> cyanide detoxification I; hydrogen cyanide -> ethylene biosynthesis I (plants)
Evidence in the reference record: experimental
References: PMID 10889265, 16593463, 5784950

Summary (from the reference record of this pathway):
General background: Cyanide is a byproduct of the biosynthesis of the plant hormone ethylene. The oxidation of the immediate precursor of ethylene, i.e. 1-aminocyclopropane-1-carboxylic acid produces cyanide which is converted to β-cyanoalanine [PMID 16593463] which is channeled towards asparagine biosynthesis (see cyanide detoxification I). β-cyanoalanine has also been found to be an effective defense molecule against a variety of predators [PMID 5784950]. About the pathway: Because of the catalytic activity of β-cyanoalanine synthase cyanide does not accumulate in plants but is metabolized and directed towards the formation of L-asparagine. The enzyme catalyzing the formation of the non-protein amino acid beta-cyanoalanine from cysteine and cyanide, i.e. β-cyanoalanine synthase has been partially purified and characterized in spinach and <Arabidopsis thaliana [PMID 10889265].
